Cellulose biosynthesis

Organism: Phoenix dactylifera
Source: Plant Reactome R-PDA-1119314; GO: cellulose biosynthetic process (GO:0030244)

Inferred computationally, by protein orthology, from the curated rice pathway; names of forms and residue numbers follow that pathway's proteins.

Part of: Carbohydrate metabolism

Steps:

Step 1. Cellulose synthase (UDP-forming)
Reaction: UDP-Glc [cytosol] + (1,4-beta-D-glucan) [plant-type cell wall] → UDP [cytosol] + (1,4-beta-D-glucan) [plant-type cell wall]
Enzyme or catalyst: cellulose synthase [plasma membrane], cellulose synthase (UDP-forming) activity (EC 2.4.1.12)
Where:
  UDP-Glc = UDP-alpha-D-glucose(2-)
  cellulose synthase = any of Homologues of CESA1 - cellulose synthase A1 (LOC_OS05G08370.1), PDK_30s1009171g003, Homologues of CSLD5 - cellulose synthase-like protein D5 (LOC_OS06G22980.1), PDK_30s6550949g001, Homologues of CESA9 - cellulose synthase A9 (LOC_OS09G25490.1)
  Homologues of CESA1 - cellulose synthase A1 (LOC_OS05G08370.1) = any of PDK_30s663101g003, PDK_30s1050381g025
  Homologues of CSLD5 - cellulose synthase-like protein D5 (LOC_OS06G22980.1) = any of PDK_30s1119371g002, PDK_30s1109201g003, PDK_30s1109201g002, PDK_30s908791g001
  Homologues of CESA9 - cellulose synthase A9 (LOC_OS09G25490.1) = any of PDK_30s705551g001, PDK_30s779251g002, PDK_30s667991g005, PDK_30s861041g002, PDK_30s961721g003, PDK_30s785711g003, PDK_30s749151g001

Members (15): PDK_30s1009171g003, PDK_30s1050381g025, PDK_30s1109201g002, PDK_30s1109201g003, PDK_30s1119371g002, PDK_30s6550949g001, PDK_30s663101g003, PDK_30s667991g005, PDK_30s705551g001, PDK_30s749151g001, PDK_30s779251g002, PDK_30s785711g003, PDK_30s861041g002, PDK_30s908791g001, PDK_30s961721g003